Spermidine biosynthesis in Desulfurococcus amylolyticus DSM 16532

Class: Amine and polyamine biosynthesis. Proteins placed by automatic annotation (unreviewed entries).

Sub-pathway: spermidine from putrescine
Step 1 of 1: spermidine synthase (EC 2.5.1.16); thermospermine synthase (EC 2.5.1.79). Genes: speE (Desfe_0674, I3XRK0)
  S-adenosyl 3-(methylsulfanyl)propylamine + putrescine = S-methyl-5'-thioadenosine + spermidine + H(+) [RHEA:12721]
  S-adenosyl 3-(methylsulfanyl)propylamine + spermidine = thermospermine + S-methyl-5'-thioadenosine + H(+) [RHEA:30515]
